Organism: Caenorhabditis elegans
Copies in the complex: 4

## Reactions catalysed
3-Aminopropionaldehyde + NAD + Water => β-Alanine + NADH + Hydrogen Ion
Acetaldehyde + NAD + Water => Acetic acid + NADH + Hydrogen Ion
5-Hydroxyindoleacetaldehyde + NAD + Water => 5-Hydroxyindoleacetic acid + NADH
Indoleacetaldehyde + NAD + Water => Indoleacetic acid + NADH
Pyruvaldehyde + NAD => Pyruvic acid + NADH + Water
(S)-Methylmalonic acid semialdehyde + NAD + Water => Methylmalonic acid + NADH
Pristanal + Coenzyme A => Pristanoyl-CoA

Enzyme or complex: Aldehyde dehydrogenase, mitochondrial (ALdehyde deHydrogenase, alh-1, UniProt Q20780)